Organism: Lupinus albus
Source: MapMan bin assignment (PLAZA 5.0)

Pathway (15):
Lalb_Chr12g0203521, Lalb_Chr23g0270421, Lalb_Chr13g0296211, Lalb_Chr16g0383431, Lalb_Chr02g0156741, Lalb_Chr05g0212261, Lalb_Chr12g0208181, Lalb_Chr04g0253071, Lalb_Chr02g0142141, Lalb_Chr06g0162271, Lalb_Chr07g0189911, Lalb_Chr10g0102491, Lalb_Chr17g0344241, Lalb_Chr18g0060501, Lalb_Chr09g0321611

Phenylalanine and tyrosine (13):
Lalb_Chr02g0159081, Lalb_Chr03g0027911, Lalb_Chr06g0175131, Lalb_Chr07g0179351, Lalb_Chr07g0185001, Lalb_Chr13g0304271, Lalb_Chr17g0346971, Lalb_Chr19g0137471, Lalb_Chr21g0318481, Lalb_Chr22g0350651, Lalb_Chr22g0361351, Lalb_Chr24g0395151, Lalb_Chr24g0402001

Tryptophan (11):
Lalb_Chr01g0019901, Lalb_Chr02g0143621, Lalb_Chr04g0250271, Lalb_Chr07g0187831, Lalb_Chr08g0231681, Lalb_Chr08g0236611, Lalb_Chr10g0105441, Lalb_Chr12g0208791, Lalb_Chr12g0209351, Lalb_Chr15g0084201, Lalb_Chr20g0114181

MapMan bin: Amino acid metabolism > biosynthesis > shikimate family
Identifier: 4.1.5
Parent bin: Amino acid metabolism > biosynthesis
Child terms with annotated genes: Amino acid metabolism > biosynthesis > shikimate family > shikimate pathway (15); Amino acid metabolism > biosynthesis > shikimate family > phenylalanine and tyrosine (13); Amino acid metabolism > biosynthesis > shikimate family > tryptophan (11)
